A KEGG organism pathway
Organism: Wujia chipingensis (Prokaryotes > Bacteria > Clostridia > Wujia)
The steps and any description are KEGG's general ones. This genome's genes are matched to them by orthology.

## Genes
* H9Q76_04235: DNA polymerase III subunit alpha [K02337; EC 2.7.7.7]
* H9Q76_08705: PolC-type DNA polymerase III [K03763; EC 2.7.7.7]
* dnaX (H9Q76_01415): DNA polymerase III subunit gamma/tau [K02343; EC 2.7.7.7]
* holB (H9Q76_01290): DNA polymerase III subunit delta' [K02341; EC 2.7.7.7]
* holA (H9Q76_03250): DNA polymerase III subunit delta [K02340; EC 2.7.7.7]
* H9Q76_00415: DNA polymerase III subunit beta [K02338; EC 2.7.7.7]
* dnaB (H9Q76_13205): replicative DNA helicase [K02314; EC 5.6.2.3]
* H9Q76_03360: DNA primase [K02316; EC 2.7.7.101]
* H9Q76_04010: single-stranded DNA-binding protein [K03111]
* H9Q76_06235: ribonuclease HII [K03470; EC 3.1.26.4]
* polA (H9Q76_06380): DNA polymerase I [K02335; EC 2.7.7.7]
* ligA (H9Q76_07165): NAD-dependent DNA ligase LigA [K01972; EC 6.5.1.2]

Name of this pathway: DNA replication - Wujia chipingensis
KEGG pathway wcp03030
Class: Genetic Information Processing > Replication and repair
